Organism: Fastidiosipila sanguinis. Proteins placed by automatic annotation (unreviewed entries).

Member: glucose-1-phosphate adenylyltransferase (EC 2.7.7.27). Genes: glgC (C5Q98_02185, A0A2S0KM52)
  alpha-D-glucose 1-phosphate + ATP + H(+) = ADP-alpha-D-glucose + diphosphate [RHEA:12120]
Member: starch synthase (EC 2.4.1.21). Genes: glgA (C5Q98_02195, A0A2S0KM74)
  [(1->4)-alpha-D-glucosyl](n) + ADP-alpha-D-glucose = [(1->4)-alpha-D-glucosyl](n+1) + ADP + H(+) [RHEA:18189]
Other members. Genes: C5Q98_02180 (A0A2S0KM54), C5Q98_02500 (A0A2S0KME5)

Pathway: glycogen biosynthesis (glycan biosynthesis) in Fastidiosipila sanguinis.
